L-proline biosynthesis in Brevundimonas viscosa

Class: Amino-acid biosynthesis. Proteins placed by automatic annotation (unreviewed entries).

Sub-pathway: L-proline from L-glutamate 5-semialdehyde
Step 1 of 1: pyrroline-5-carboxylate reductase (EC 1.5.1.2). Genes: proC (SAMN05192570_1604, A0A1I6QAR7)
  L-proline + NADP(+) = (S)-1-pyrroline-5-carboxylate + NADPH + 2 H(+) [RHEA:14109]
  L-proline + NAD(+) = (S)-1-pyrroline-5-carboxylate + NADH + 2 H(+) [RHEA:14105]
